Inorganic nutrients metabolism

Organism: Oryza longistaminata
Source: Plant Reactome R-OLO-5368291; GO: metabolic process (GO:0008152)

Inferred computationally, by protein orthology, from the curated rice pathway; names of forms and residue numbers follow that pathway's proteins.

Part of: Metabolism and regulation
Contains the pathways:
- Ammonia assimilation cycle
- Cyanate degradation
- Nitrate assimilation
- Sulfate activation for sulfonation
- Thiosulfate disproportionation III (rhodanese)
- Response to iron deficiency

Participating genes (sub-pathways included) (34): AMDW01037516.1_FG001, AMDW01038095.1_FG001, KN538691.1_FG008, KN538697.1_FG055, KN538699.1_FG071, KN538716.1_FG004, KN538716.1_FG005, KN538716.1_FG061, KN538716.1_FG064, KN538716.1_FG066, KN538727.1_FG009, KN538739.1_FG016, KN538765.1_FG051, KN538872.1_FG004, KN538878.1_FG003, KN538927.1_FG012, KN538961.1_FG006, KN538984.1_FG008, KN539018.1_FG002, KN539026.1_FG002, KN539055.1_FG001, KN539121.1_FG014, KN539167.1_FG006, KN539506.1_FG007, KN539612.1_FG001, KN539612.1_FG011, KN539696.1_FG003, KN539849.1_FG002, KN540278.1_FG006, KN540545.1_FG006, KN540654.1_FG001, KN540801.1_FG003, KN541094.1_FG003, KN541558.1_FG002